PHAs Metabolism in Cupriavidus gilardii CR3
Subsystem of EMBL GEMs Cupriavidus gilardii CR3, a genome-scale metabolic model of Cupriavidus gilardii CR3. It holds 24 reactions and 2 genes.
The model file names no subsystems; reactions are grouped by the subsystem or pathway that their identifiers have in BiGG, VMH, KEGG or MetaCyc, so a group may be only a fragment of its pathway.

reaction | equation | compartment | EC | gene rule | PMID
3HAACOAT100: 3 Hydroxyacyl ACPCoA Transacylase | (R)-3-Hydroxydecanoyl-[acyl-carrier protein] + CoA <-> Acyl carrier protein + (R)-Hydroxydecanoyl-CoA | cytosol | - | - | -
3HAACOAT120: 3 Hydroxyacyl ACPCoA Transacylase | (R)-3-Hydroxydodecanoyl-[acyl-carrier protein] + CoA <-> Acyl carrier protein + (R)-3-Hydroxydodecanoyl-CoA | cytosol | - | - | -
3HAACOAT140: 3 Hydroxyacyl ACPCoA Transacylase | (R)-3-Hydroxytetradecanoyl-[acyl-carrier protein] + CoA <-> Acyl carrier protein + (R)-3-hydroxytetradecanoyl-coa | cytosol | - | - | -
3HAACOAT60: 3 Hydroxyacyl ACPCoA Transacylase | (R)-3-Hydroxyhexanoyl-[acyl-carrier protein] + CoA <-> Acyl carrier protein + (R)-Hydroxyhexanoyl-CoA | cytosol | - | - | -
3HAACOAT80: 3 Hydroxyacyl ACPCoA Transacylase | (R)-3-Hydroxyoctanoyl-[acyl-carrier protein] + CoA <-> Acyl carrier protein + (R)-Hydroxyoctanoyl-CoA | cytosol | - | - | -
PHAPC80 | (R)-Hydroxyoctanoyl-CoA + Medium-chain length Polyhydroxyalkanoate growing. -> CoA + C8:0-Medium-chain length Polyhydroxyalkanoate. | cytosol | - | WP_053821969.1 | -
DPHAPC80 | CoA + C8:0-Medium-chain length Polyhydroxyalkanoate. -> (R)-Hydroxyoctanoyl-CoA + Medium-chain length Polyhydroxyalkanoate growing. | cytosol | - | - | -
RHACOAR80: 3R  3 Hydroxyacyl CoANADP oxidoreductase | 3-Oxooctanoyl-CoA + H+ + NADPH <-> NADP+ + (R)-Hydroxyoctanoyl-CoA | cytosol | 1.1.1.36 | fabG | -
PHAPC100 | (R)-Hydroxydecanoyl-CoA + Medium-chain length Polyhydroxyalkanoate growing. -> CoA + C10:0-Medium-chain length Polyhydroxyalkanoate. | cytosol | - | WP_053821969.1 | -
DPHAPC100 | CoA + C10:0-Medium-chain length Polyhydroxyalkanoate. -> (R)-Hydroxydecanoyl-CoA + Medium-chain length Polyhydroxyalkanoate growing. | cytosol | - | - | -
RHACOAR100: 3R  3 Hydroxyacyl CoANADP oxidoreductase | 3-Oxodecanoyl-CoA + H+ + NADPH <-> NADP+ + (R)-Hydroxydecanoyl-CoA | cytosol | 1.1.1.36 | fabG | -
PHAPC120 | (R)-3-Hydroxydodecanoyl-CoA + Medium-chain length Polyhydroxyalkanoate growing. -> CoA + C12:0-Medium-chain length Polyhydroxyalkanoate. | cytosol | - | WP_053821969.1 | -
DPHAPC120 | CoA + C12:0-Medium-chain length Polyhydroxyalkanoate. -> (R)-3-Hydroxydodecanoyl-CoA + Medium-chain length Polyhydroxyalkanoate growing. | cytosol | - | - | -
RHACOAR120: R  Hydroxyacyl CoANADP oxidoreductase | 3-Oxododecanoyl-CoA + H+ + NADPH <-> NADP+ + (R)-3-Hydroxydodecanoyl-CoA | cytosol | - | fabG | -
PHAPC121 | (R)-Hydroxydodecanoyl-5-en-CoA + Medium-chain length Polyhydroxyalkanoate growing. -> CoA + C12:1-Medium-chain length Polyhydroxyalkanoate. | cytosol | - | WP_053821969.1 | -
DPHAPC121 | CoA + C12:1-Medium-chain length Polyhydroxyalkanoate. -> (R)-Hydroxydodecanoyl-5-en-CoA + Medium-chain length Polyhydroxyalkanoate growing. | cytosol | - | - | -
PHAPC140 | (R)-3-hydroxytetradecanoyl-coa + Medium-chain length Polyhydroxyalkanoate growing. -> CoA + C14:0-Medium-chain length Polyhydroxyalkanoate. | cytosol | - | WP_053821969.1 | -
DPHAPC140 | CoA + C14:0-Medium-chain length Polyhydroxyalkanoate. -> (R)-3-hydroxytetradecanoyl-coa + Medium-chain length Polyhydroxyalkanoate growing. | cytosol | - | - | -
RHACOAR140: 3R  3 Hydroxyacyl CoANADP oxidoreductase | 3-Oxotetradecanoyl-CoA + H+ + NADPH <-> NADP+ + (R)-3-hydroxytetradecanoyl-coa | cytosol | 1.1.1.36 | fabG | -
PHAPC141 | (R)-3-hydroxy-cis-myristol-7-eoyl-CoA + Medium-chain length Polyhydroxyalkanoate growing. -> CoA + C14:1-Medium-chain length Polyhydroxyalkanoate. | cytosol | - | WP_053821969.1 | -
DPHAPC141 | CoA + C14:1-Medium-chain length Polyhydroxyalkanoate. -> (R)-3-hydroxy-cis-myristol-7-eoyl-CoA + Medium-chain length Polyhydroxyalkanoate growing. | cytosol | - | - | -
PHAPC60 | (R)-Hydroxyhexanoyl-CoA + Medium-chain length Polyhydroxyalkanoate growing. -> CoA + C6:0-Medium-chain length Polyhydroxyalkanoate | cytosol | - | WP_053821969.1 | -
DPHAPC60 | CoA + C6:0-Medium-chain length Polyhydroxyalkanoate -> (R)-Hydroxyhexanoyl-CoA + Medium-chain length Polyhydroxyalkanoate growing. | cytosol | - | - | -
RHACOAR60: 3R  3 Hydroxyacyl CoANADP oxidoreductase | 3-Oxohexanoyl-CoA + H+ + NADPH <-> NADP+ + (R)-Hydroxyhexanoyl-CoA | cytosol | 1.1.1.36 | fabG | -

Genes: WP_053821969.1, fabG